Organism: Hoskinsella hominis. Proteins placed by automatic annotation (unreviewed entries).

Sub-pathway: 1-deoxy-D-xylulose 5-phosphate from D-glyceraldehyde 3-phosphate and pyruvate
Step 1 of 1: 1-deoxy-D-xylulose-5-phosphate synthase (EC 2.2.1.7). Genes: dxs (H9Q80_17500, A0A7G9GMI3)
  D-glyceraldehyde 3-phosphate + pyruvate + H(+) = 1-deoxy-D-xylulose 5-phosphate + CO2 [RHEA:12605]

Pathway: 1-deoxy-D-xylulose 5-phosphate biosynthesis (metabolic intermediate biosynthesis) in Hoskinsella hominis.
